Organism: Rattus norvegicus (translated from human by orthology)

Regulation collected from pathway and interaction resources:
1. Binding partners, no direction known: Ocrl [HINT, HuRI, IntAct, LMPID; PMID 25107275, 33961781, 27107012, 32296183, 20133602, 21233288, 21666675]; Pheta1 [HINT, HuRI; PMID 33961781]

Target: A6HT65
Identifier: A6HT65